Pathway: Integrated stress response (ISR) signaling pathway - Mycolicibacterium phlei
KEGG pathway mphl04156
Organism: Mycolicibacterium phlei (Prokaryotes > Bacteria > Actinomycetota > Mycolicibacterium)
Derived from the reference map by orthology, which does not show that the pathway is active here.
Only part of this genome's gene assignments is listed here.
Class: Cellular Processes > Cell growth and death

Genes:
- dnaK_1 (MPHLCCUG_00308): molecular chaperone DnaK [K04043]
- dnaK_3 (MPHLCCUG_04704): molecular chaperone DnaK [K04043]
- groL2 (MPHLCCUG_01437): chaperonin GroEL [K04077; EC 5.6.1.7]
- groL1 (MPHLCCUG_04575): chaperonin GroEL [K04077; EC 5.6.1.7]
